Pathway: Bacterial secretion system - Mycoplasmopsis synoviae 53
KEGG pathway msy03070
Organism: Mycoplasmopsis synoviae 53 (Prokaryotes > Bacteria > Mycoplasmatota > Mycoplasmopsis)
Derived from the reference map by orthology, which does not show that the pathway is active here.
Class: Environmental Information Processing > Membrane transport

Gram-negative bacteria secrete a wide range of proteins whose functions include biogenesis of organelles, such as pilli and flagella, nutrient acquisition, virulence, and efflux of drugs and other toxins. Six distinct secretion systems have been shown to mediate protein export through the inner and outer membranes of Gram-negative bacteria. These pathways are highly conserved throughout the Gram-negative bacterial species. In Gram-positive bacteria, secreted proteins are commonly translocated across the single membrane by the Sec pathway or the two-arginine (Tat) pathway.

## Genes
- secA (MS53_0128): preprotein translocase subunit SecA [K03070; EC 7.4.2.8]
- MS53_0360: preprotein translocase subunit SecE [K03073]
- MS53_0709: preprotein translocase subunit SecG [K03075]
- secY (MS53_0581): preprotein translocase subunit SecY [K03076]
- ffh (MS53_0021): signal recognition particle subunit SRP54 [K03106; EC 3.6.5.4]
- ftsY (MS53_0145): fused signal recognition particle receptor [K03110]
- MS53_0599: YidC/Oxa1 family membrane protein insertase [K03217]
- secD (MS53_0167): SecD/SecF fusion protein [K12257]
